Riboflavin biosynthesis in Candidatus Campylobacter infans

Class: Cofactor biosynthesis. Proteins placed by automatic annotation (unreviewed entries).

Sub-pathway: 2-hydroxy-3-oxobutyl phosphate from D-ribulose 5-phosphate
Step 1 of 1: 3,4-dihydroxy-2-butanone-4-phosphate synthase (EC 4.1.99.12). Genes: ribB (CINF_1558, A0A7H9CL63)
  D-ribulose 5-phosphate = (2S)-2-hydroxy-3-oxobutyl phosphate + formate + H(+) [RHEA:18457]

Sub-pathway: 5-amino-6-(D-ribitylamino)uracil from GTP
Step 1 of 4: GTP cyclohydrolase II (EC 3.5.4.25). Genes: ribA (CINF_0369, A0A7H9CJH8)
  GTP + 4 H2O = 2,5-diamino-6-hydroxy-4-(5-phosphoribosylamino)-pyrimidine + formate + 2 phosphate + 3 H(+) [RHEA:23704]

Sub-pathway: riboflavin from 2-hydroxy-3-oxobutyl phosphate and 5-amino-6-(D-ribitylamino)uracil
Step 1 of 2: 6,7-dimethyl-8-ribityllumazine synthase (EC 2.5.1.78). Genes: ribH (CINF_1210, A0A7H9CK88)
  (2S)-2-hydroxy-3-oxobutyl phosphate + 5-amino-6-(D-ribitylamino)uracil = 6,7-dimethyl-8-(1-D-ribityl)lumazine + phosphate + 2 H2O + H(+) [RHEA:26152]

Not placed at a step:
Other members. Genes: ribD (CINF_0655, A0A7H9CG82)
